Organism: Brucella melitensis bv. 1 str. 16M. Proteins placed by automatic annotation (unreviewed entries).

Sub-pathway: L-proline from L-glutamate 5-semialdehyde
Step 1 of 1: pyrroline-5-carboxylate reductase (EC 1.5.1.2). Genes: proC (BMEII0509, Q8YCL9)
  L-proline + NADP(+) = (S)-1-pyrroline-5-carboxylate + NADPH + 2 H(+) [RHEA:14109]
  L-proline + NAD(+) = (S)-1-pyrroline-5-carboxylate + NADH + 2 H(+) [RHEA:14105]

Pathway: L-proline biosynthesis (amino-acid biosynthesis) in Brucella melitensis bv. 1 str. 16M.
